S-adenosyl-L-methionine cycle II

Organism: Capsella grandiflora
Source: CgrandifloraCyc enzyme list, placed on PMN pathways by enzyme name (computationally predicted pathway/genome database)

Identifier: PWY-5041
Synonyms: activated methyl cycle; SAM cycle
Pathway class: S-adenosyl-L-methionine Biosynthesis
Evidence in the reference record: computational

Summary (from the reference record of this pathway):
About 20% of methionine is used as a building block of proteins, and the rest of the methionine pool is converted to S-adenosyl-L-methionine (SAM) which is a methyl donor used for many cellular transmethylation reactions. Utilization of the methyl group of SAM is coupled by recycling of the homocysteinyl moiety and regeneration of methionine via the S-adenosyl-L-methionine cycle II (SAM cycle), also known as the activated methyl cycle. Within the SAM cycle, upon donating the methyl group, SAM is converted to S-adenosyl-L-homocysteine (SAH). SAH is then hydrolyzed to homocysteine by SAH hydrolase. The SAH hydrolase reaction is reversible and the equilibrium favors the synthesis of SAH not the hydrolysis of SAH. Thus removal of the hydrolysis products, homocysteine and adenosine, is critical to continual the SAM cycle, which is achieved by metabolizing homocysteine to methione via methione synthase. SAM is then regenerated from methionine to finish the cycle. The pathway is believed to occur universally in many organisms and is located in the cytosol[PMID 15024005]. The SAM cycle was shown to operate in young tea leaves where caffeine biosynthesis also occurs. The methyl group donated by SAM and the adenosine released from SAH were both incorporated to caffeine [PMID 11418110]. The methyl group is used in the three N-methylation steps of caffeine biosynthesis, whereas adenosine is one of the sources of the purine ring of caffeine.

Steps:
1. ATP + L-methionine + H2O => S-adenosyl-L-methionine + phosphate + diphosphate (EC 2.5.1.6; S-ADENMETSYN-RXN)
   enzyme: methionine adenosyltransferase, encoded by Cagra.16630s0007, Cagra.1968s0012, Cagra.0558s0002, Cagra.4396s0044, Cagra.0334s0023
   follows step 4
2. S-adenosyl-L-methionine + a demethylated methyl acceptor => S-adenosyl-L-homocysteine + a methylated methyl acceptor + H+ (EC 2.1.1; RXN-7605)
   no enzyme is linked to this step in the database
3. S-adenosyl-L-homocysteine + H2O => L-homocysteine + adenosine (EC 3.3.1.1; ADENOSYLHOMOCYSTEINASE-RXN)
   enzyme: adenosylhomocysteinase, encoded by Cagra.4610s0001, Cagra.0026s0048
4. 5-methyltetrahydropteroyl tri-L-glutamate + L-homocysteine => tetrahydropteroyl tri-L-glutamate + L-methionine (EC 2.1.1.14; HOMOCYSMET-RXN)
   enzyme: cobalamin-independent homocysteine transmethylase, encoded by Cagra.10304s0012, Cagra.2098s0010, Cagra.6254s0036

Genes (10): Cagra.16630s0007, Cagra.1968s0012, Cagra.0558s0002, Cagra.4396s0044, Cagra.0334s0023, Cagra.4610s0001, Cagra.0026s0048, Cagra.10304s0012, Cagra.2098s0010, Cagra.6254s0036
